Organism: Vibrio algicola. Proteins placed by automatic annotation (unreviewed entries).

Member: apolipoprotein N-acyltransferase (EC 2.3.1.269). Genes: lnt (GFB47_03245, A0A5Q0TBI3)
  N-terminal S-1,2-diacyl-sn-glyceryl-L-cysteinyl-[lipoprotein] + a glycerophospholipid = N-acyl-S-1,2-diacyl-sn-glyceryl-L-cysteinyl-[lipoprotein] + a 2-acyl-sn-glycero-3-phospholipid + H(+) [RHEA:48228]

Pathway: lipoprotein biosynthesis (N-acyl transfer) (protein modification) in Vibrio algicola.
